A KEGG organism pathway
Organism: Actinomyces radicidentis (Prokaryotes > Bacteria > Actinomycetota > Actinomyces)
Derived from the reference map by orthology, which does not show that the pathway is active here.

[Reactions]
trans-Cinnamate => cis-3-(3-Carboxyethenyl)-3,5-cyclohexadiene-1,2-diol. trans-Cinnamate + Oxygen + NADH + H+ <=> cis-3-(3-Carboxyethenyl)-3,5-cyclohexadiene-1,2-diol + NAD+ (R06783, EC 1.14.12.19). Catalysed by 3-phenylpropionate/trans-cinnamate dioxygenase ferredoxin reductase component: AXF14_00595.
Phenylpropanoate => cis-3-(Carboxy-ethyl)-3,5-cyclo-hexadiene-1,2-diol. Phenylpropanoate + Oxygen + NADH + H+ <=> cis-3-(Carboxy-ethyl)-3,5-cyclo-hexadiene-1,2-diol + NAD+ (R06782, EC 1.14.12.19). Catalysed by 3-phenylpropionate/trans-cinnamate dioxygenase ferredoxin reductase component: AXF14_00595.
Phenylpyruvate <=> L-Phenylalanine. L-Phenylalanine + 2-Oxoglutarate <=> Phenylpyruvate + L-Glutamate (R00694, EC 2.6.1.1, 2.6.1.9). Catalysed by aspartate aminotransferase: AXF14_07095; histidinol-phosphate aminotransferase: AXF14_04245, AXF14_09315.
2-Phenylacetamide => Phenylacetic acid. 2-Phenylacetamide + H2O <=> Phenylacetic acid + Ammonia (R02540, EC 3.5.1.4). Catalysed by amidase: AXF14_09145.

Name of this pathway: Phenylalanine metabolism - Actinomyces radicidentis
KEGG pathway ard00360
Class: Metabolism > Amino acid metabolism
